Pathway: Folate biosynthesis - Hymenobacter oligotrophus
KEGG pathway hyh00790
Organism: Hymenobacter oligotrophus (Prokaryotes > Bacteria > Bacteroidota > Hymenobacter)
The steps and any description are KEGG's general ones. This genome's genes are matched to them by orthology.
Class: Metabolism > Metabolism of cofactors and vitamins

[Tetrahydrofolate biosynthesis, GTP => THF (module M00126, complete in this genome)]
1. GTP => Formamidopyrimidine nucleoside triphosphate. GTP + H2O <=> Formamidopyrimidine nucleoside triphosphate (R00428, EC 3.5.4.16). Catalysed by GTP cyclohydrolase IA: folE (D3Y59_17405).
2. Formamidopyrimidine nucleoside triphosphate => 2,5-Diaminopyrimidine nucleoside triphosphate. Formamidopyrimidine nucleoside triphosphate + H2O <=> 2,5-Diaminopyrimidine nucleoside triphosphate + Formate (R05046, EC 3.5.4.16). Catalysed by GTP cyclohydrolase IA: folE.
3. 2,5-Diaminopyrimidine nucleoside triphosphate <=> 2,5-Diamino-6-(5'-triphosphoryl-3',4'-trihydroxy-2'-oxopentyl)-amino-4-oxopyrimidine (R05048, EC 3.5.4.16). Catalysed by GTP cyclohydrolase IA: folE.
4. 2,5-Diamino-6-(5'-triphosphoryl-3',4'-trihydroxy-2'-oxopentyl)-amino-4-oxopyrimidine => 7,8-Dihydroneopterin 3'-triphosphate. 7,8-Dihydroneopterin 3'-triphosphate + H2O <=> 2,5-Diamino-6-(5'-triphosphoryl-3',4'-trihydroxy-2'-oxopentyl)-amino-4-oxopyrimidine (R04639, EC 3.5.4.16). Catalysed by GTP cyclohydrolase IA: folE.
5. 7,8-Dihydroneopterin 3'-triphosphate => Dihydroneopterin phosphate. Reaction R04638. No gene is listed for this step.
6. Dihydroneopterin phosphate => 7,8-Dihydroneopterin. Reaction R04621. No gene is listed for this step.
* Alternative to steps 5-6: 7,8-Dihydroneopterin 3'-triphosphate => 7,8-Dihydroneopterin. 7,8-Dihydroneopterin 3'-triphosphate + 3 H2O <=> 7,8-Dihydroneopterin + 3 Orthophosphate (R04620, EC 3.1.3.1). Catalysed by alkaline phosphatase D: D3Y59_17195.
7. 7,8-Dihydroneopterin => 6-(Hydroxymethyl)-7,8-dihydropterin. 7,8-Dihydroneopterin <=> Glycolaldehyde + 6-(Hydroxymethyl)-7,8-dihydropterin (R03504, EC 4.1.2.25). Catalysed by 7,8-dihydroneopterin aldolase/epimerase/oxygenase: folB (D3Y59_17515).
8. 6-(Hydroxymethyl)-7,8-dihydropterin => 6-Hydroxymethyl-7,8-dihydropterin diphosphate. ATP + 6-(Hydroxymethyl)-7,8-dihydropterin <=> AMP + 6-Hydroxymethyl-7,8-dihydropterin diphosphate (R03503, EC 2.7.6.3). Catalysed by 2-amino-4-hydroxy-6-hydroxymethyldihydropteridine diphosphokinase: folK (D3Y59_07720).
9. From the product of step 7: 6-(Hydroxymethyl)-7,8-dihydropterin => Dihydropteroate. 6-(Hydroxymethyl)-7,8-dihydropterin + 4-Aminobenzoate <=> Dihydropteroate + H2O (R03066, EC 2.5.1.15). Catalysed by dihydropteroate synthase: folP (D3Y59_12100).
10. From the product of step 8: 6-Hydroxymethyl-7,8-dihydropterin diphosphate => Dihydropteroate. 6-Hydroxymethyl-7,8-dihydropterin diphosphate + 4-Aminobenzoate <=> Diphosphate + Dihydropteroate (R03067, EC 2.5.1.15). Catalysed by dihydropteroate synthase: folP.
11. Dihydropteroate => Dihydrofolate. ATP + Dihydropteroate + L-Glutamate <=> ADP + Orthophosphate + Dihydrofolate (R02237, EC 6.3.2.12, 6.3.2.17). Catalysed by dihydrofolate synthase / folylpolyglutamate synthase: D3Y59_04480.
12. Dihydrofolate <=> Tetrahydrofolate. Tetrahydrofolate + NAD+ <=> Dihydrofolate + NADH + H+ (R00936, EC 1.5.1.3). Catalysed by dihydrofolate reductase: D3Y59_02085. Alternatively: Tetrahydrofolate + NADP+ <=> Dihydrofolate + NADPH + H+ (R00939, EC 1.5.1.3). Catalysed by dihydrofolate reductase: D3Y59_02085.

[PreQ1 biosynthesis, GTP => 7-Aminomethyl-7-deazaguanine (module M00988, partly present)]
1. GTP => Formamidopyrimidine nucleoside triphosphate. Reaction R00428 (folE), as in step 1 of module M00126.
2. Formamidopyrimidine nucleoside triphosphate => 2,5-Diaminopyrimidine nucleoside triphosphate. Reaction R05046 (folE), as in step 2 of module M00126.
3. 2,5-Diaminopyrimidine nucleoside triphosphate => 2,5-Diamino-6-(5'-triphosphoryl-3',4'-trihydroxy-2'-oxopentyl)-amino-4-oxopyrimidine. Reaction R05048 (folE), as in step 3 of module M00126.
4. 2,5-Diamino-6-(5'-triphosphoryl-3',4'-trihydroxy-2'-oxopentyl)-amino-4-oxopyrimidine => 7,8-Dihydroneopterin 3'-triphosphate. Reaction R04639 (folE), as in step 4 of module M00126.
5. 7,8-Dihydroneopterin 3'-triphosphate => 6-Carboxy-5,6,7,8-tetrahydropterin. 7,8-Dihydroneopterin 3'-triphosphate + H2O <=> 6-Carboxy-5,6,7,8-tetrahydropterin + Acetaldehyde + Triphosphate (R09959, EC 4.1.2.50). Catalysed by 6-pyruvoyltetrahydropterin/6-carboxytetrahydropterin synthase: D3Y59_01090, D3Y59_17410.
6. 6-Carboxy-5,6,7,8-tetrahydropterin => 7-Carboxy-7-carbaguanine. 6-Carboxy-5,6,7,8-tetrahydropterin <=> 7-Carboxy-7-carbaguanine + Ammonia (R10002, EC 4.3.99.3). Catalysed by 7-carboxy-7-deazaguanine synthase: D3Y59_04840.
7. 7-Carboxy-7-carbaguanine => 7-Cyano-7-carbaguanine. Reaction R09978. No gene is listed for this step.
8. 7-Cyano-7-carbaguanine => 7-Aminomethyl-7-carbaguanine. Reaction R07605. No gene is listed for this step.

[Molybdenum cofactor biosynthesis, GTP => molybdenum cofactor (module M00880, partly present)]
1. GTP => (8S)-3',8-Cyclo-7,8-dihydroguanosine 5'-triphosphate. GTP + S-Adenosyl-L-methionine + Reduced acceptor <=> (8S)-3',8-Cyclo-7,8-dihydroguanosine 5'-triphosphate + 5'-Deoxyadenosine + L-Methionine + Acceptor (R09394, EC 4.1.99.22). Catalysed by GTP 3',8-cyclase: moaA (D3Y59_03100).
2. (8S)-3',8-Cyclo-7,8-dihydroguanosine 5'-triphosphate => Precursor Z. (8S)-3',8-Cyclo-7,8-dihydroguanosine 5'-triphosphate + H2O <=> Precursor Z + Diphosphate (R11372, EC 4.6.1.17). Catalysed by cyclic pyranopterin monophosphate synthase: moaC (D3Y59_03070).
3. Precursor Z => Molybdopterin. Precursor Z + 2 Thiocarboxy-[sulfur-carrier protein] <=> Molybdopterin + 2 Sulfur-carrier protein (R09395, EC 2.8.1.12). Catalysed by molybdopterin synthase catalytic subunit: D3Y59_03090.
4. Molybdopterin => Adenylated molybdopterin. Reaction R09726. No gene is listed for this step.
5. Adenylated molybdopterin => Molybdoenzyme molybdenum cofactor. Adenylated molybdopterin + Molybdate <=> Molybdoenzyme molybdenum cofactor + AMP + H2O (R09735, EC 2.10.1.1). Catalysed by molybdopterin molybdotransferase: D3Y59_03065.

[Further reactions]
* GTP => 2,5-Diamino-6-(5-phospho-D-ribosylamino)pyrimidin-4(3H)-one. GTP + 4 H2O <=> Formate + 2,5-Diamino-6-(5-phospho-D-ribosylamino)pyrimidin-4(3H)-one + 2 Orthophosphate (R00425, EC 3.5.4.25). Catalysed by 3,4-dihydroxy 2-butanone 4-phosphate synthase / GTP cyclohydrolase II: D3Y59_05185.
* 7,8-Dihydroneopterin 3'-triphosphate => 6-Pyruvoyltetrahydropterin. 7,8-Dihydroneopterin 3'-triphosphate <=> 6-Pyruvoyltetrahydropterin + Triphosphate (R04286, EC 4.2.3.12). Catalysed by 6-pyruvoyltetrahydropterin/6-carboxytetrahydropterin synthase: D3Y59_01090, D3Y59_17410.
* 7,8-Dihydroneopterin => 7,8-Dihydroxanthopterin. 7,8-Dihydroneopterin + Oxygen <=> 7,8-Dihydroxanthopterin + Formate + Glycolaldehyde (R11037, EC 1.13.11.81). Catalysed by 7,8-dihydroneopterin aldolase/epimerase/oxygenase: folB.
* 7,8-Dihydroneopterin <=> 7,8-Dihydromonapterin (R11073, EC 5.1.99.8). Catalysed by 7,8-dihydroneopterin aldolase/epimerase/oxygenase: folB.
* Dihydrofolate <=> Folate. Dihydrofolate + NAD+ <=> Folate + NADH + H+ (R02235, EC 1.5.1.3). Catalysed by dihydrofolate reductase: D3Y59_02085.
* Folate => Tetrahydrofolate. Tetrahydrofolate + 2 NAD+ <=> Folate + 2 NADH + 2 H+ (R00937, EC 1.5.1.3). Catalysed by dihydrofolate reductase: D3Y59_02085.
* Tetrahydrofolate <=> THF-L-glutamate. ATP + Tetrahydrofolate + L-Glutamate <=> ADP + Orthophosphate + THF-L-glutamate (R00942, EC 6.3.2.17). Catalysed by dihydrofolate synthase / folylpolyglutamate synthase: D3Y59_04480.
* Folate => Tetrahydrofolate. Tetrahydrofolate + 2 NADP+ <=> Folate + 2 NADPH + 2 H+ (R00940, EC 1.5.1.3). Catalysed by dihydrofolate reductase: D3Y59_02085.
* Dihydrofolate <=> Folate. Dihydrofolate + NADP+ <=> Folate + NADPH + H+ (R02236, EC 1.5.1.3). Catalysed by dihydrofolate reductase: D3Y59_02085.
* Tetrahydrobiopterin => 4a-Hydroxytetrahydrobiopterin. L-Phenylalanine + Tetrahydrobiopterin + Oxygen <=> L-Tyrosine + 4a-Hydroxytetrahydrobiopterin (R07211, EC 1.14.16.1). Catalysed by phenylalanine-4-hydroxylase: phhA (D3Y59_03210), D3Y59_06605.
* 4a-Hydroxytetrahydrobiopterin => Dihydrobiopterin. 4a-Hydroxytetrahydrobiopterin <=> Dihydrobiopterin + H2O (R04734, EC 4.2.1.96). Catalysed by 4a-hydroxytetrahydrobiopterin dehydratase: D3Y59_13405.
* 7,8-Dihydrobiopterin => Tetrahydrobiopterin. Tetrahydrobiopterin + NADP+ <=> 7,8-Dihydrobiopterin + NADPH + H+ (R11765, EC 1.5.1.3). Catalysed by dihydrofolate reductase: D3Y59_02085.
* Molybdoenzyme molybdenum cofactor => Guanylyl molybdenum cofactor. Molybdoenzyme molybdenum cofactor + GTP <=> Guanylyl molybdenum cofactor + Diphosphate (R11581, EC 2.7.7.77). Catalysed by molybdenum cofactor guanylyltransferase: D3Y59_03075.
* Molybdoenzyme molybdenum cofactor => Cytidylyl molybdenum cofactor. Molybdoenzyme molybdenum cofactor + CTP <=> Cytidylyl molybdenum cofactor + Diphosphate (R11582, EC 2.7.7.76). Catalysed by molybdenum cofactor cytidylyltransferase: D3Y59_03120.
* Chorismate => 4-Amino-4-deoxychorismate. Chorismate + L-Glutamine <=> 4-Amino-4-deoxychorismate + L-Glutamate (R01716, EC 2.6.1.85). Catalysed by para-aminobenzoate synthetase component II: D3Y59_15170; para-aminobenzoate synthetase component I: pabB (D3Y59_03825).
* 4-Amino-4-deoxychorismate => 4-Aminobenzoate. 4-Amino-4-deoxychorismate <=> 4-Aminobenzoate + Pyruvate (R05553, EC 4.1.3.38). Catalysed by 4-amino-4-deoxychorismate lyase: D3Y59_04040.
* THF-polyglutamate <=> THF-polyglutamate. ATP + THF-polyglutamate(n) + L-Glutamate <=> ADP + Orthophosphate + THF-polyglutamate(n+1) (R04241, EC 6.3.2.17). Catalysed by dihydrofolate synthase / folylpolyglutamate synthase: D3Y59_04480.

[Modules complete in this genome]
* Tetrahydrofolate biosynthesis, GTP => THF (M00126)
